Organism: Danio rerio

Receptors in cell-cell communication lists:
plxna2: listed by CellChatDB, ConnectomeDB2025; SEMA6 signalling; cell-cell contact; inferred from the human pair; PMID 27533782, 25209245
plxna4 (Plexin-A4): listed by ConnectomeDB2025; inferred from the human pair; PMID 15814794, 26633812

Ligand: sema6bb